Organism: Metarhizium brunneum. Proteins placed by automatic annotation (unreviewed entries).

Sub-pathway: 5-aminolevulinate from glycine
Step 1 of 1: 5-aminolevulinate synthase (EC 2.3.1.37). Genes: alv-1 (G6M90_00g014710, A0A7D5YMI3)
  succinyl-CoA + glycine + H(+) = 5-aminolevulinate + CO2 + CoA [RHEA:12921]

Sub-pathway: coproporphyrinogen-III from 5-aminolevulinate
Step 1 of 4: porphobilinogen synthase (EC 4.2.1.24). Genes: HEM2 (G6M90_00g075460, A0A7D5Z8A7)
  2 5-aminolevulinate = porphobilinogen + 2 H2O + H(+) [RHEA:24064]
Step 2 of 4: hydroxymethylbilane synthase (EC 2.5.1.61). Genes: pda-1 (G6M90_00g065460, A0A7D5UY68)
  4 porphobilinogen + H2O = hydroxymethylbilane + 4 NH4(+) [RHEA:13185]
Step 4 of 4: uroporphyrinogen decarboxylase (EC 4.1.1.37). Genes: HEM12 (G6M90_00g109900, A0A7D5Z566)
  uroporphyrinogen III + 4 H(+) = coproporphyrinogen III + 4 CO2 [RHEA:19865]
  uroporphyrinogen I + 4 H(+) = coproporphyrinogen I + 4 CO2 [RHEA:31239]

Sub-pathway: protoporphyrin-IX from protoporphyrinogen-IX
Step 1 of 1: protoporphyrinogen oxidase (EC 1.3.3.4). Genes: hem14 (G6M90_00g109110, A0A7D5V4B5)
  protoporphyrinogen IX + 3 O2 = protoporphyrin IX + 3 H2O2 [RHEA:25576]

Not placed at a step:
Other members. Genes: ups1 (G6M90_00g042710, A0A7D5UVH6), HEM13 (G6M90_00g072720, A0A7D5Z7Y8)

Pathway: protoporphyrin-IX biosynthesis (porphyrin-containing compound metabolism) in Metarhizium brunneum.
